Organism: Paenirhizobium selenitireducens ATCC BAA-1503. Proteins placed by automatic annotation (unreviewed entries).

Other members. Genes: RHIZ70_1216 (A0A376ACP3)

Pathway: nitrate reduction (assimilation) (nitrogen metabolism) in Paenirhizobium selenitireducens ATCC BAA-1503.
